Mucin type O-glycan biosynthesis - Centruroides sculpturatus (bark scorpion)
KEGG pathway cscu00512
Organism: Centruroides sculpturatus (bark scorpion) (Eukaryotes > Animals > other Arthropods > Chelicerates)
Projected from a reference pathway through KEGG orthologs, so not all of it need apply to this organism.
Class: Metabolism > Glycan biosynthesis and metabolism

[Reactions]
[Protein]-L-serine + UDP-N-acetyl-D-galactosamine => Tn antigen. UDP-N-acetyl-D-galactosamine + [Protein]-L-serine <=> UDP + Tn antigen (R05907, EC 2.4.1.41). Catalysed by polypeptide N-acetylgalactosaminyltransferase: Pgant1 (111614189), 111619145, 111619621, Pgant6 (111621352), 111623942, 111624561, Pgant35A (111636279), Pgant7 (111639692), Pgant5 (111641080).
Tn antigen => Thomsen-Friedenreich antigen. UDP-D-galactose + Tn antigen <=> UDP + Thomsen-Friedenreich antigen (R05908, EC 2.4.1.122). Catalysed by glycoprotein-N-acetylgalactosamine 3-beta-galactosyltransferase: 111624866, 111631933, 111631934, 111631939.
